One subsystem of Path2Models BMID000000141975, a genome-scale metabolic model of Pseudogulbenkiania sp. (strain NH8B): 21 reactions and 34 genes.
The model assigns no subsystems; reactions are grouped by the KEGG pathway of their KEGG reaction, so a group may be only a fragment of its pathway. Arrows are two-way because the pipeline did not curate directions.

reaction | equation | compartment | EC | gene rule | PMID
Acetyl-CoA:acetyl-CoA C-acetyltransferase | CoA + acetoacetyl-CoA(4-) <-> 2 acetyl-CoA(4-) | intracellular | 2.3.1.16, 2.3.1.9 | NH8B_1485 or NH8B_2008 or NH8B_2779 | -
(S)-3-hydroxy-3-methylglutaryl-CoA acetoacetate-lyase (acetyl-CoA-forming) | acetoacetate + acetyl-CoA(4-) <-> (3S)-3-hydroxy-3-methylglutaryl-CoA(5-) | intracellular | 4.1.3.4 | NH8B_2944 | -
(S)-3-Hydroxy-3-methylglutaryl-CoA hydro-lyase (trans-3-methylglutaconyl-CoA-forming) | H2O + 3-methylglutaconyl-CoA <-> (3S)-3-hydroxy-3-methylglutaryl-CoA(5-) | intracellular | 4.2.1.18 | NH8B_1540 or NH8B_2941 | -
acetyl-CoA:propanoyl-CoA 2-C-acetyltransferase | CoA + 2-methylacetoacetyl-CoA(4-) <-> acetyl-CoA(4-) + propionyl-CoA(4-) | intracellular | 2.3.1.16, 2.3.1.9 | NH8B_2630 | -
(S)-Methylmalonate semialdehyde:NAD+ oxidoreductase (CoA-propanoylating) | CoA + NAD(+) + (S)-methylmalonate semialdehyde <-> NADH(2-) + CO(2) + propionyl-CoA(4-) | intracellular | 1.2.1.27 | NH8B_0700 or NH8B_1763 | -
R07603 | 2 H(+) + (S)-3-methyl-2-oxovalerate + Thiamine diphosphate <-> CO(2) + 2-Methyl-1-hydroxybutyl-TPP | intracellular | 1.2.4.4 | NH8B_1014 or NH8B_2292 or NH8B_3878 | -
R07604 | H(+) + [Dihydrolipoyllysine-residue (2-methylpropanoyl)transferase] S-(2-methylbutanoyl)dihydrolipoyllysine + Thiamine diphosphate <-> 2-Methyl-1-hydroxybutyl-TPP + Enzyme N6-(lipoyl)lysine | intracellular | 1.2.4.4 | NH8B_1014 or NH8B_2292 or NH8B_3878 | -
enzyme N6-(dihydrolipoyl)lysine:NAD+ oxidoreductase | H(+) + NADH(2-) + Enzyme N6-(lipoyl)lysine <-> dihydrolipoylprotein + NAD(+) | intracellular | 1.8.1.4 | NH8B_1014 or NH8B_2292 or NH8B_3878 or NH8B_1012 or NH8B_1013 or NH8B_2258 or NH8B_2259 or NH8B_2261 or NH8B_2461 or NH8B_2462 or NH8B_3879 or NH8B_3880 | -
(S)-2-methylbutanoyl-CoA:enzyme N6-(dihydrolipoyl)lysine S-(2-methylbutanoyl)transferase | dihydrolipoylprotein + 2-methylbutanoyl-CoA <-> CoA + [Dihydrolipoyllysine-residue (2-methylpropanoyl)transferase] S-(2-methylbutanoyl)dihydrolipoyllysine | intracellular | 2.3.1.168 | NH8B_1014 or NH8B_2292 or NH8B_3878 | -
(3R)-beta-leucine:NAD+ oxidoreductase(deaminating) | H2O + (3R)-beta-leucine zwitterion + NAD(+) <-> H(+) + NADH(2-) + NH4(+) + 3-oxo-4-methylpentanoate | intracellular | 1.4.1.9 | NH8B_2063 | -
L-leucine:NAD+ oxidoreductase (deaminating) | H(+) + NADH(2-) + NH4(+) + 4-methyl-2-oxopentanoate <-> L-leucine zwitterion + H2O + NAD(+) | intracellular | 1.4.1.9 | NH8B_2063 or NH8B_1741 | -
L-Leucine:2-oxoglutarate aminotransferase | 4-methyl-2-oxopentanoate + L-glutamate <-> L-leucine zwitterion + 2-oxoglutarate | intracellular | 2.6.1.42, 2.6.1.6, 2.6.1.67 | NH8B_1741 or NH8B_2063 | -
L-Valine:2-oxoglutarate aminotransferase | 3-methyl-2-oxobutanoate + L-glutamate <-> L-valine zwitterion + 2-oxoglutarate | intracellular | 2.6.1.42, 2.6.1.6 | NH8B_1741 or NH8B_2063 or NH8B_3380 | -
L-Isoleucine:2-oxoglutarate aminotransferase | 2-oxoglutarate + L-isoleucine zwitterion <-> (S)-3-methyl-2-oxovalerate + L-glutamate | intracellular | 2.6.1.42, 2.6.1.67 | NH8B_1741 or NH8B_2063 | -
L-Isoleucine:oxygen oxidoreductase (deaminating) | H2O + L-isoleucine zwitterion + dioxygen <-> NH4(+) + hydrogen peroxide + (S)-3-methyl-2-oxovalerate | intracellular | 1.4.3.2 | NH8B_1741 | -
L-Valine:NAD+ oxidoreductase(deaminating) | H(+) + NADH(2-) + NH4(+) + 3-methyl-2-oxobutanoate <-> L-valine zwitterion + H2O + NAD(+) | intracellular | 1.4.1.23, 1.4.1.9 | NH8B_2063 or NH8B_1741 or NH8B_3380 | -
(S)-Methylmalonate semialdehyde:NAD+ oxidoreductase | H2O + NAD(+) + (S)-methylmalonate semialdehyde <-> 2 H(+) + NADH(2-) + methylmalonate(2-) | intracellular | 1.2.1.3 | NH8B_2544 or NH8B_3453 | -
3-Hydroxy-2-methylpropanoate:NAD+ oxidoreductase | 3-hydroxy-2-isobutyrate + NAD(+) <-> H(+) + NADH(2-) + (S)-methylmalonate semialdehyde | intracellular | 1.1.1.31, 1.1.1.35 | NH8B_1338 or NH8B_1766 or NH8B_2650 or NH8B_2831 | -
L-Alanine:3-oxopropanoate aminotransferase | L-alanine zwitterion + (S)-methylmalonate semialdehyde <-> (S)-3-aminoisobutyric acid zwitterion + pyruvate | intracellular | 2.6.1.18 | NH8B_0698 | -
3-Methylcrotonoyl-CoA:carbon-dioxide ligase (ADP-forming) | H(+) + ADP + phosphate + 3-methylglutaconyl-CoA <-> ATP + 3-methylbut-2-enoyl-CoA + bicarbonate | intracellular | 6.4.1.4 | NH8B_2940 or NH8B_2942 | -
3-methylbutanoyl-CoA:(acceptor) 2,3-oxidoreductase | H(+) + isovaleryl-CoA + FAD <-> H(+) + FADH2 + 3-methylbut-2-enoyl-CoA | intracellular | 1.3.8.4, 1.3.8.7, 1.3.99.10, 1.3.99.3 | NH8B_2939 | -

Genes: NH8B_1014, NH8B_2292, NH8B_3878, NH8B_1012, NH8B_1013, NH8B_2258, NH8B_2259, NH8B_2261, NH8B_2461, NH8B_2462, NH8B_3879, NH8B_3880, NH8B_1485, NH8B_2008, NH8B_2779, NH8B_2944, NH8B_2063, NH8B_1540, NH8B_2941, NH8B_2940, NH8B_2942, NH8B_2939, NH8B_1741, NH8B_3380, NH8B_2630, NH8B_2544, NH8B_3453, NH8B_0700, NH8B_1763, NH8B_1338, NH8B_1766, NH8B_2650, NH8B_2831, NH8B_0698

Subsystem: Valine, leucine and isoleucine degradation